Organism: Rhodohalobacter barkolensis. Proteins placed by automatic annotation (unreviewed entries).

Other members. Genes: lspA (CWD77_11880, A0A2N0VGK7)

Pathway: lipoprotein biosynthesis (signal peptide cleavage) (protein modification) in Rhodohalobacter barkolensis.
